FAD biosynthesis in Moellerella wisconsensis ATCC 35017

Class: Cofactor biosynthesis. Proteins placed by automatic annotation (unreviewed entries).

Sub-pathway: FAD from FMN
Step 1 of 1: FAD synthase (EC 2.7.7.2); riboflavin kinase (EC 2.7.1.26). Genes: M992_1048 (A0A0N1KII3)
  FMN + ATP + H(+) = FAD + diphosphate [RHEA:17237]
  riboflavin + ATP = FMN + ADP + H(+) [RHEA:14357]
